Organism: Faucicola osloensis. Proteins placed by automatic annotation (unreviewed entries).

Sub-pathway: phenylpyruvate from prephenate
Step 1 of 1: prephenate dehydratase (EC 4.2.1.51); chorismate mutase (EC 5.4.99.5). Genes: pheA (NCTC10465_01219, A0A378Q9V5)
  prephenate + H(+) = 3-phenylpyruvate + CO2 + H2O [RHEA:21648]
  chorismate = prephenate [RHEA:13897]

Pathway: L-phenylalanine biosynthesis (amino-acid biosynthesis) in Faucicola osloensis.
